# Phytohormone action > signalling peptides > NCRP (non-cysteine-rich-peptide) category > CIF-peptide activity > CIF/TWS1-peptide receptor (GSO)

Organism: Zoysia japonica ssp. nagirizaki
Source: MapMan bin assignment (PLAZA 5.0)

Genes assigned to this bin (1):
- Zjn_sc00024.1.g01970.1.sm.mk

Identifier: 11.10.1.4.3
Parent bin: Phytohormone action > signalling peptides > NCRP (non-cysteine-rich-peptide) category > CIF-peptide activity
